One subsystem of EMBL GEMs Chlorobaculum parvum NCIB 8327, a genome-scale metabolic model of Chlorobaculum parvum NCIB 8327: 3 reactions and 1 gene.
The model file names no subsystems; reactions are grouped by the subsystem or pathway that their identifiers have in BiGG, VMH, KEGG or MetaCyc, so a group may be only a fragment of its pathway.

1. Butyrate kinase, EC 2.7.2.7
   ATP + Butyrate (n-C4:0) → ADP + Butanoyl phosphate  (cytosol)

2. Phosphate butyryltransferase, EC 2.3.1.19
   Butanoyl-CoA + Phosphate ⇌ CoA + Butanoyl phosphate  (cytosol)
   Genes: WP_012502252.1

3. HCO3 equilibration reaction, EC 4.2.1.1
   CO2 + H2O ⇌ H+ + Bicarbonate  (cytosol)
   Genes: none (spontaneous)

Subsystem: Butanoate metabolism